Organism: Christiangramia forsetii KT0803, genome GCF_000060345.1 (Bacteroidota); 6 of 16 orthologous groups of one pathway present.

- RpoA, DNA-directed RNA polymerase, alpha subunit/40 kD subunit (COG0202): GFO_RS13260 (WP_011710671.1, 330 aa)
- RpoB, DNA-directed RNA polymerase, beta subunit/140 kD subunit (COG0085): GFO_RS11175 (WP_011710237.1, 1270 aa)
- RpoC, DNA-directed RNA polymerase, beta' subunit/160 kD subunit (COG0086): GFO_RS11170 (WP_011710236.1, 1433 aa)
- RpoD, DNA-directed RNA polymerase, sigma subunit (sigma70/sigma32) (COG0568): GFO_RS01815 (WP_011708302.1, 287 aa)
- RpoE, DNA-directed RNA polymerase specialized sigma subunit, sigma24 family (COG1595): GFO_RS00860 (WP_011708103.1, 164 aa), GFO_RS02470 (WP_011708441.1, 181 aa), GFO_RS02505 (WP_011708449.1, 195 aa), GFO_RS04740 (WP_011708905.1, 164 aa), GFO_RS04775 (WP_011708912.1, 176 aa), GFO_RS04960 (WP_011708949.1, 181 aa), GFO_RS05115 (WP_011708981.1, 169 aa), GFO_RS05845 (WP_041250027.1, 203 aa), GFO_RS05870 (WP_011709150.1, 196 aa), GFO_RS06115 (WP_011709200.1, 174 aa), GFO_RS08130 (WP_011709613.1, 186 aa), GFO_RS08375 (WP_011709664.1, 194 aa), GFO_RS08705 (WP_011709733.1, 186 aa), GFO_RS12725 (WP_173362637.1, 189 aa), GFO_RS13145 (WP_011710645.1, 188 aa), GFO_RS13545 (WP_011710727.1, 183 aa), GFO_RS15305 (WP_011711092.1, 182 aa)
- RpoN, DNA-directed RNA polymerase specialized sigma subunit, sigma54 homolog (COG1508): GFO_RS00465 (WP_011708021.1, 487 aa)
Not found in this genome: RpoE (COG3343), RpoEps (COG5503), RpoF (COG1460), RpoZ (COG1758), FliA (COG1191), RPB5 (COG2012), RPB7 (COG1095), RPB9 (COG1594), RPB11 (COG1761), RPC10 (COG1996)

Pathway or system: RNA polymerase.
